Organism: Hyphomicrobium MC1, genome GCF_000253295.1 (Alphaproteobacteria); 10 of 12 orthologous groups of one pathway present.

- MetL1, Aspartate kinase (COG0527; EC 2.7.2.4): HYPMC_RS22700 (WP_013950501.1, 420 aa)
- Asd, Aspartate-semialdehyde dehydrogenase (COG0136; EC 1.2.1.11): HYPMC_RS21400 (WP_013950227.1, 343 aa)
- DapA, 4-hydroxy-tetrahydrodipicolinate synthase (COG0329; EC 4.3.3.7): HYPMC_RS00720 (WP_013945814.1, 307 aa), HYPMC_RS01030 (WP_013945882.1, 302 aa), HYPMC_RS05365 (WP_013946804.1, 296 aa), HYPMC_RS15645 (WP_013948991.1, 307 aa)
- DapB, 4-hydroxy-tetrahydrodipicolinate reductase (COG0289; EC 1.17.1.8): HYPMC_RS21430 (WP_013950234.1, 267 aa)
- DapD, Tetrahydrodipicolinate N-succinyltransferase (COG2171; EC 2.3.1.117): HYPMC_RS00175 (WP_013945696.1, 280 aa)
- DapF, Diaminopimelate epimerase (COG0253; EC 5.1.1.7): HYPMC_RS21370 (WP_013950221.1, 289 aa)
- LysA, Diaminopimelate decarboxylase (COG0019; EC 4.1.1.20): HYPMC_RS00200 (WP_013945701.1, 426 aa), HYPMC_RS10635 (WP_013947930.1, 392 aa), HYPMC_RS10830 (WP_013947974.1, 389 aa)
- ARO8, 2-aminoadipate aminotransferase (COG1167; EC 2.6.1.39): HYPMC_RS01045 (WP_013945885.1, 491 aa), HYPMC_RS14065 (WP_013948648.1, 456 aa), HYPMC_RS17580 (WP_013949407.1, 461 aa), HYPMC_RS18980 (WP_041300383.1, 473 aa)
- LysX, LysW-2-aminoadipate ligase (COG0189; EC 6.3.2.43): HYPMC_RS07490 (WP_013947263.1, 324 aa), HYPMC_RS20860 (WP_013950110.1, 316 aa)
- Saccharopine reductase, EC 1.5.1.10 (COG1748): HYPMC_RS10820 (WP_013947972.1, 404 aa)
Not found in this genome: AbgB (COG1473), Lys2b (COG3320)

Pathway or system: Lysine biosynthesis.
